Sulfate assimilation in Ramularia collo-cygni

Class: Sulfur metabolism. Proteins placed by automatic annotation (unreviewed entries).

Member: sulfate adenylyltransferase (EC 2.7.7.4); adenylyl-sulfate kinase (EC 2.7.1.25). Genes: MET3 (RCC_06379, A0A2D3VFF4)
  sulfate + ATP + H(+) = adenosine 5'-phosphosulfate + diphosphate [RHEA:18133]
  adenosine 5'-phosphosulfate + ATP = 3'-phosphoadenylyl sulfate + ADP + H(+) [RHEA:24152]
